N(7)-methylguanine-tRNA biosynthesis in Tolypothrix bouteillei VB521301

Class: tRNA modification. Proteins placed by automatic annotation (unreviewed entries).

Member: tRNA (guanine(46)-N(7))-methyltransferase (EC 2.1.1.33). Genes: trmB (DA73_0400008290, A0A0C1R980)
  guanosine(46) in tRNA + S-adenosyl-L-methionine = N(7)-methylguanosine(46) in tRNA + S-adenosyl-L-homocysteine [RHEA:42708]
